DNA damage response > base excision repair (BER)
Beta vulgaris, MapMan bin assignment (PLAZA 5.0)

Identifier: 14.5
Parent bin: DNA damage response
Child terms with annotated genes: DNA damage response > base excision repair (BER) > formamidopyrimidine-DNA glycosylase (FPG1) (1); DNA damage response > base excision repair (BER) > apurinic/apyrimidinic (AP) endonuclease activities (2); DNA damage response > base excision repair (BER) > bifunctional glycosylase-lyase and endonuclease (NTH) (1); DNA damage response > base excision repair (BER) > oxoguanine DNA glycosylase (OGG1) (1); DNA damage response > base excision repair (BER) > methyladenine-DNA glycosylase (MAG) (1); DNA damage response > base excision repair (BER) > DNA ligase (LIG1) (1); DNA damage response > base excision repair (BER) > DNA phosphatase (ZDP) (1); DNA damage response > base excision repair (BER) > DNA repair protein (XRCC1) (1); DNA damage response > base excision repair (BER) > flap structure-specific endonuclease (FEN1) (1); DNA damage response > base excision repair (BER) > uracil repair DNA glycosylase (UNG) (1)

DNA damage response > base excision repair (BER) > formamidopyrimidine-DNA glycosylase (FPG1) (1):
EL10Ac9g21886

DNA damage response > base excision repair (BER) > apurinic/apyrimidinic (AP) endonuclease activities (2):
EL10Ac7g18054, EL10Ac3g07159

DNA damage response > base excision repair (BER) > bifunctional glycosylase-lyase and endonuclease (NTH) (1):
EL10Ac3g05922

DNA damage response > base excision repair (BER) > oxoguanine DNA glycosylase (OGG1) (1):
EL10Ac1g00004

DNA damage response > base excision repair (BER) > methyladenine-DNA glycosylase (MAG) (1):
EL10Ac3g06891

DNA damage response > base excision repair (BER) > DNA ligase (LIG1) (1):
EL10Ac9g22613

DNA damage response > base excision repair (BER) > DNA phosphatase (ZDP) (1):
EL10Ac4g08345

DNA damage response > base excision repair (BER) > DNA repair protein (XRCC1) (1):
EL10Ac9g21988

DNA damage response > base excision repair (BER) > flap structure-specific endonuclease (FEN1) (1):
EL10Ac6g15321

DNA damage response > base excision repair (BER) > uracil repair DNA glycosylase (UNG) (1):
EL10Ac9g22902
